Biotin biosynthesis in Aurantibacter aestuarii

Class: Cofactor biosynthesis. Proteins placed by automatic annotation (unreviewed entries).

Sub-pathway: 7,8-diaminononanoate from 8-amino-7-oxononanoate (SAM route)
Step 1 of 1: adenosylmethionine--8-amino-7-oxononanoate transaminase (EC 2.6.1.62). Genes: bioA (C7H52_04530, A0A2T1NDN1)
  (8S)-8-amino-7-oxononanoate + S-adenosyl-L-methionine = S-adenosyl-4-methylsulfanyl-2-oxobutanoate + (7R,8S)-7,8-diammoniononanoate [RHEA:16861]

Sub-pathway: biotin from 7,8-diaminononanoate
Step 1 of 2: dethiobiotin synthase (EC 6.3.3.3). Genes: bioD (C7H52_04535, A0A2T1NDN4)
  (7R,8S)-7,8-diammoniononanoate + CO2 + ATP = (4R,5S)-dethiobiotin + ADP + phosphate + 3 H(+) [RHEA:15805]
Step 2 of 2: biotin synthase (EC 2.8.1.6). Genes: bioB (C7H52_04520, A0A2T1NDM4)
  (4R,5S)-dethiobiotin + (sulfur carrier)-SH + 2 reduced [2Fe-2S]-[ferredoxin] + 2 S-adenosyl-L-methionine = (sulfur carrier)-H + biotin + 2 5'-deoxyadenosine + 2 L-methionine + 2 oxidized [2Fe-2S]-[ferredoxin] [RHEA:22060]
